PpGpp biosynthesis in Intrasporangium calvum DSM 43043

Class: Purine metabolism. Proteins placed by automatic annotation (unreviewed entries).

Sub-pathway: ppGpp from GTP
Step 1 of 2: GTP diphosphokinase (EC 2.7.6.5). Genes: Intca_1850 (E6SB74)
  GTP + ATP = guanosine 3'-diphosphate 5'-triphosphate + AMP [RHEA:22088]
